superpathway of pyrimidine nucleobases salvage

Organism: Glycine max
Source: SoyCyc table of 20230103 (computationally predicted pathway/genome database)

Reactions in order:
[pyrimidine nucleobases salvage I]
1. 5-phospho-α-D-ribose 1-diphosphate + uracil => diphosphate + UMP (EC 2.4.2.9; URACIL-PRIBOSYLTRANS-RXN)
   enzyme: uracil phosphoribosyltransferase, encoded by Glyma.16G058200, Glyma.17G129000, Glyma.02G302900, Glyma.08G333400, Glyma.01G099700, Glyma.14G011000, Glyma.03G069600, Glyma.19G089100, Glyma.19G051200, Glyma.18G073400
[UTP and CTP de novo biosynthesis]
2. ATP + UMP => ADP + UDP (EC 2.7.4.22, 2.7.4.14; RXN-12002)
   enzyme: UMP kinase, encoded by Glyma.20G189033, Glyma.12G004200, Glyma.10G065100, Glyma.10G201400, Glyma.08G147500, Glyma.07G121000, Glyma.09G232300, Glyma.13G149900, Glyma.05G095600, Glyma.05G189900, Glyma.03G102700
3. ATP + UDP => ADP + UTP (EC 2.7.4.6; UDPKIN-RXN)
   no enzyme is linked to this step in the database
4. ATP + UTP + L-glutamine + H2O => 2 H+ + ADP + phosphate + CTP + L-glutamate (EC 6.3.4.2; CTPSYN-RXN)
   enzyme: CTP synthetase, encoded by Glyma.03G039318, Glyma.15G217500, Glyma.15G266600, Glyma.08G232600, Glyma.08G264800, Glyma.08G161000, Glyma.10G014900, Glyma.02G014200, Glyma.16G096500

Genes (30): Glyma.16G058200, Glyma.17G129000, Glyma.02G302900, Glyma.08G333400, Glyma.01G099700, Glyma.14G011000, Glyma.03G069600, Glyma.19G089100, Glyma.19G051200, Glyma.18G073400, Glyma.20G189033, Glyma.12G004200, Glyma.10G065100, Glyma.10G201400, Glyma.08G147500, Glyma.07G121000, Glyma.09G232300, Glyma.13G149900, Glyma.05G095600, Glyma.05G189900, Glyma.03G102700, Glyma.03G039318, Glyma.15G217500, Glyma.15G266600, Glyma.08G232600, Glyma.08G264800, Glyma.08G161000, Glyma.10G014900, Glyma.02G014200, Glyma.16G096500

Identifier: PWY-7208
Pathway class: Pyrimidine Nucleotide Salvage
Sub-pathways: pyrimidine nucleobases salvage I; UTP and CTP de novo biosynthesis
Evidence in the reference record: computational

Summary (from the reference record of this pathway):
General Background The essential ribonucleoside triphosphates (UTP and CTP) can be synthesized either de novo (see superpathway of pyrimidine ribonucleotides de novo biosynthesis) or by utilizing free pyrimidine bases (uracil and cytosine) or their nucleosides (uridine and cytidine) by importing them from the environment. Both free bases and nucleosides can be imported into the cell by specialized transporters [PMID 8982282, 22616996, 22857534]. On the other hand, nucleotides (which are phosphorylated) can not be imported due to their negative charge, and thus can not be salvaged from the environment. Salvage is very important for many types of organisms and cells. Studies with the plant Arabidopsis thaliana showed that uracil salvage is necessary for early development [PMID 19563437] and that uridine salvage plays a crucial role in photoassimilate allocation and partioning [PMID 21828290]. The inability to salvage uracil caused a light-dependent dramatic pale-green to albino phenotype, dwarfism and the inability to produce viable progeny in loss-of-function mutants [PMID 19563437]. In mammals it is generally accepted that only the liver and kidney maintain de novo pyrimidine and purine synthesis, and supply other tissues and organs, including the brain, with pyrimidine nucleosides (mainly uridine) and purine nucleosides and bases for nucleotide synthesis [PMID 11782482, 15772079, 16769123]. Any of the pyrimidine bases and pyrimidine nucleosides can in theory serve as a total source of pyrimidine for ribonucleoside triphosphates biosynthesis (and subsequently for deoxyribonucleoside triphosphates synthesis). It is well documented that yeast prefer to salvage nucleobases, while animals prefer the salvage of nucleosides. About This Pathway The key enzyme in the salvage of the pyrimidine nucleobase uracil is (uracil phosphoribosyltransferase (EC 2.4.2.9) (UPRT), which transfers a phosphoribosyl group from 5-phospho-α-D-ribose 1-diphosphate (PRPP) to uracil, generating UMP in a single step. The enzyme is found in archaea, bacteria, lower eukaryotes and plants [PMID 16660311, 216696, 2189783, 8856065, 11773618, 14658380]. This pathway was shown to be the major route for uracil salvage in potato tubers [PMID 12244448]. Mammals lack the enzyme, and thereby are unable to perform the one-step salvage of uracil [PMID 15685165] and are limited to recycling pyrimidine nucleosides via uridine kinases (see pyrimidine ribonucleosides salvage I). Some archaea, bacteria and lower eukaryotes that possess the enzyme cytosine deaminase (EC 3.5.4.1) are also able to salvage exogenously supplied cytosine by converting it to uracil (see pyrimidine nucleobases salvage II). Once the nucleobases are converted to UMP, it can be phosphorylated to form the RNA building blocks UTP and CTP by the enzymes that participate in the de novo biosynthetic pathway, as described in the pathway UTP and CTP de novo biosynthesis.
